Na+-translocating Fd:NADH oxidoreductase in Delftia acidovorans SPH-1

Genome GCF_000018665.1 (Betaproteobacteria); 1 of 6 orthologous groups present.

- RnfB, Na+-translocating ferredoxin:NAD+ oxidoreductase RNF, RnfB subunit (COG2878; EC 7.2.1.2): DACI_RS18245 (WP_012205453.1, 238 aa)
Not found in this genome: RnfA (COG4657), RnfC (COG4656), RnfD (COG4658), RnfE (COG4660), RnfG (COG4659)
